Cadherin signaling - Electrophorus electricus (electric eel)
KEGG pathway eee04519
Organism: Electrophorus electricus (electric eel) (Eukaryotes > Animals > Fishes > Gymnotiformes)
The steps and any description are KEGG's general ones. This genome's genes are matched to them by orthology.

Interactions and regulation (reference wiring, genes placed by orthology):
The complex of wasf1 + abi2a/abi2b + brk1 + nckap1l/nckap1 + cyfip1/cyfip2 activates arpc5la group (arpc5la, arpc5lb, arpc5a, arpc5b, arpc4, arpc4l, arpc3, arpc1b, arpc1a, actr3, actr2b, actr2a, arpc2, zgc:86896, zgc:101810, 113585138 [ARPC2]).
arpc5la group activates actb1/actb2.
wnt16 group (wnt16, wnt4b, wnt4, wnt1, wnt2bb, wnt2, wnt2ba, wnt3, wnt3a, wnt5a, wnt5b, wnt6a, wnt6b, wnt7ab, wnt7b, wnt7bb, wnt7aa, wnt8b, wnt10b, wnt10a, wnt11, wnt11f2, wnt9b, wnt9a, 113587179 [WNT8], 113587180 [WNT8]) activates the complex of lrp5/lrp6 + fzd9a group (fzd9a, fzd9b, fzd10, fzd2, fzd8a, fzd3b, fzd3a, fzd1, fzd7a, fzd7b, fzd4, fzd6).
The complex of lrp5/lrp6 + fzd9a group activates dvl2 group (dvl2, dvl3a, dvl3b, dvl1b, dvl1a).
dvl2 group inhibits the complex of gsk3ba + axin1/axin2/113591421 [AXIN1] + apc/113568528 [APC].
cdh2 group (cdh2, cdh4, cdh5, cdh6, cdh7a, cdh8, cdh10a, cdh10b, cdh11, cdh12a, cdh12b, cdh13, cdh15, cdh16, cdh17, cdh20, cdh26.2, cdh26.1, cdh23, cdh22, cdh1, 113585510 [CDH2], 113589297 [CDH4], 113588618 [CDH6], 113582408 [CDH7], 113589503 [CDH11], 113576448 [CDH18], 113575719 [CDH1]) dissociates from ctnnd1/ctnnd2a/ctnnd2b and ctnnb2/ctnnb1.
ctnnd1/ctnnd2a/ctnnd2b activates vav2/vav3a/vav1.
ctnnd1/ctnnd2a/ctnnd2b inhibits rhocb group (rhocb, rhoab, rhoca, rhoac, rhoaa, 113582797 [RHOA]).
vav2/vav3a/vav1 activates cdc42l2/cdc42/113572585 [CDC42] and rac1b group (rac1b, rac2, rac3b, rac3a, 113584625 [RAC1]).
rhocb group activates rock1/rock2a/113588491 [ROCK2].
rock1/rock2a/113588491 [ROCK2] indirectly activates chuk/ikbkb/ikbkg.
chuk/ikbkb/ikbkg activates nfkbiab/nfkbiaa by phosphorylation.
nfkbiab/nfkbiaa dissociates from the complex of nfkb1 + rela.
ctnnb2/ctnnb1 indirectly activates ctnnb2/ctnnb1.
ctnnb2/ctnnb1 dissociates from ctnna2/ctnna1/113578989 [CTNNA].
ctnnb2/ctnnb1 activates the complex of lef1 group (lef1, tcf7, tcf7l2, tcf7l1b, tcf7l1a) + ep300a group (ep300a, crebbpb, crebbpa, ep300b).
ctnna2/ctnna1/113578989 [CTNNA] inhibits chuk/ikbkb/ikbkg.
gsk3ba inhibits ctnnb2/ctnnb1 by phosphorylation.
The complex of 113577152 [PCDHA] + 113592000 [PCDHB] + 113577138 [PCDHGA]/113577132 [PCDHGC]/113588740 [PCDHGC] inhibits ptk2ba/ptk2bb and ptk2ab/ptk2aa.
ptk2ba/ptk2bb inhibits rac1b group.
ptk2ba/ptk2bb inhibits gsk3ba by phosphorylation.
rac1b group activates wasf1.
113577132 [PCDHGC]/113588740 [PCDHGC] indirectly activates axin1/axin2/113591421 [AXIN1].
axin1/axin2/113591421 [AXIN1] activates the complex of gsk3ba + apc/113568528 [APC] + csnk1a1.
113577138 [PCDHGA]/113577132 [PCDHGC]/113588740 [PCDHGC] inhibits ctnnb2/ctnnb1.
ppp1r1b inhibits ppp1cab group (ppp1cab, ppp1cc, ppp1cb, ppp1caa, 113572248 [PPP1C], 113582234 [PPP1C]).
cdh2 group binds ctnnb2/ctnnb1 and ctnnd1/ctnnd2a/ctnnd2b.
cdh2 group activates egfra/erbb2/113587946 [EGFR], fgfr1a, met, flt4/kdr, igf1ra/igf1rb and pdgfra/pdgfrb.
ctnnd1/ctnnd2a/ctnnd2b activates 113578658 [ARHGAP35]/113589130 [ARHGAP35].
113578658 [ARHGAP35]/113589130 [ARHGAP35] inhibits rhocb group.
ctnnb2/ctnnb1 binds ctnna2/ctnna1/113578989 [CTNNA].
ctnna2/ctnna1/113578989 [CTNNA] binds limd1a/ajuba/wtip, actb1/actb2 and afdna group (afdna, lima1a, lima1b, tjp1a, tjp1b, vcla, vclb, actn1, actn4, 113571355 [FMN1]).
ctnna2/ctnna1/113578989 [CTNNA] activates the complex of wwc1 + nf2b/nf2a.
limd1a/ajuba/wtip indirectly activates yap1/wwtr1.
limd1a/ajuba/wtip inhibits lats2/lats1.
lats2/lats1 inhibits yap1/wwtr1 by phosphorylation.
afdna group binds actb1/actb2.
wwc1 activates lats2/lats1.
nf2b/nf2a activates the complex of sav1 + stk3.
The complex of sav1 + stk3 activates lats2/lats1 by phosphorylation.
pcdh7a group (pcdh7a, pcdh9, pcdh7b, pcdh20, pcdh1b, pcdh11, pcdh1a) inhibits ppp1cab group and ctnnb2/ctnnb1.
pcdh18b group (pcdh18b, pcdh18a, pcdh17, pcdh12, pcdh8, pcdh8.1, pcdh8.2, pcdh19, pcdh10a, pcdh10b, si:ch73-233f7.1, 113590519 [PCDH10]) indirectly activates the complex of gsk3ba + apc/113568528 [APC] + csnk1a1.
pcdh18a group (pcdh18b, pcdh18a, pcdh17, pcdh12, pcdh8, pcdh8.1, pcdh8.2) activates taok1a group (taok1a, taok2a, taok1b, taok3b, taok3a).
pcdh18a group binds cdh11 group (cdh2, cdh11, 113585510 [CDH2], 113589503 [CDH11]).
mapk12b group (mapk12b, mapk11, mapk13, mapk14b, mapk12a, mapk14a, zgc:171775) activates the complex of cdh2/113585510 [CDH2] + pcdh18a group + taok1a group.
egfra/erbb2/113587946 [EGFR] indirectly activates rras2 group (rras2, rras, mrasb, mrasa, hrasb, hrasa, kras, nras, zgc:55558).
rras2 group activates raf1a/raf1b.
raf1a/raf1b activates map2k1/map2k2b/map2k2a by phosphorylation.
map2k1/map2k2b/map2k2a activates mapk1/mapk3 by phosphorylation.
pcdh17 group (pcdh18b, pcdh18a, pcdh17, pcdh12, pcdh10a, pcdh10b, si:ch73-233f7.1, 113590519 [PCDH10]) binds cdh2/113585510 [CDH2] and the complex of wasf1 + abi2a/abi2b + brk1 + nckap1l/nckap1 + cyfip1/cyfip2.
The complex of wasf1 + abi2a/abi2b + brk1 + nckap1l/nckap1 + cyfip1/cyfip2 activates arpc5la group.
actb1/actb2 indirectly activates cdh2/113585510 [CDH2] and gabrr1 group (gabrr1, gabrr2b, gabrr2a, gabra5, gabra4, gabra2b, gabra3, gabra2a, gabra6a, gabra6b, gabrb3, gabrb1, gabrb2a, gabrb2b, gabrd, gabrg2, gabrg3, gabrg1, gabrz, gabrzb, gabrp, gabrb4, 113567774 [GABRA]).
pcdh12 group (pcdh18b, pcdh18a, pcdh17, pcdh12, pcdh19) binds gabrr1 group and the complex of wasf1 + abi2a/abi2b + brk1 + nckap1l/nckap1 + cyfip1/cyfip2.
erbin inhibits shoc2.
shoc2 activates rras2 group.
pkp1b inhibits the complex of ywhaqa group (ywhaqa, ywhaba, ywhabl, ywhaqb, ywhaz, ywhae1, ywhae2, ywhah, ywhag1, ywhag2, 113578772 [YWHAB_Q_Z]) + yap1/wwtr1.
pkp2 indirectly activates yap1/wwtr1.
pcdh15b/pcdh15a binds cdh23.
cdh23 binds ush1c/ush1ga.
ush1c/ush1ga binds myo1eb group (myo1eb, myo1ea, myo1b, myo1g, myo1hb, myo1cb, myo1d, myo1ha, myo1ca, myo1f, myo7ab, myo7aa).
cdh23 binds pcdh15b/pcdh15a.
pcdh15b/pcdh15a binds the complex of lhfpl3 group (lhfpl3, lhfpl2b, lhfpl4b, lhfpl4a, lhfpl5a, lhfpl5b, lhfpl2a, lhfpl6, 113576627 [LHFPL]) + tmie + tmc7 group (tmc7, tmc5, tmc4, tmc3, tmc6a, tmc2a, tmc8, tmc6b, tmc1, 113590285 [TMC], 113590290 [TMC]) + cib2/113567565 [CIB2].
wnt16 group activates the complex of lrp5/lrp6 + fzd9a group.
The complex of lrp5/lrp6 + fzd9a group indirectly activates ctnnb2/ctnnb1.
ctnnb2/ctnnb1 activates the complex of lef1 group + ep300a group.
The complex of dsg2.1 group (dsg2.1, dsg2l, si:ch73-74h11.1, 113585987 [DSG2], 113585997 [DSG2]) + dsc2l binds the complex of pkp1b/pkp2 + dspa.
The complex of dsg2.1 group + dsc2l indirectly activates gja1a/gja1b and scn3b group (scn3b, scn1ba, scn1bb, scn2b, scn4ba, scn4bb, scn12aa, si:ch211-225p5.8).
The complex of pkp1b/pkp2 + dspa binds krt18a.1 group (krt18a.1, vim, viml, 113581151 [KRT1], 113581155 [KRT1]).
dchs1b/dchs2/dchs1a binds fat4/113568421 [FAT4]/113575575 [FAT4].
fat4/113568421 [FAT4]/113575575 [FAT4] binds amotl2a/amotl1/amotl2b, the complex of mpdz + pals1a and rerea.
celsr3/celsr2/celsr1a binds the complex of celsr3/celsr2/celsr1a + vangl1/vangl2.
fat3a group (fat3a, fat1b, fat3b, fat1a) binds rerea, abi2a group (abi2a, abi2b, nckap1l, nckap1, cyfip1, cyfip2, brk1, wasf1) and evlb/enah/vaspa.
vangl1/vangl2 activates prickle1a group (prickle1a, prickle1b, prickle3, prickle2a, prickle2b).
wnt5a group (wnt5a, wnt5b, wnt11, wnt11f2) activates the complex of celsr3/celsr2/celsr1a + fzd9a group.
The complex of celsr3/celsr2/celsr1a + fzd9a group activates the complex of dvl2 group + ankrd6b.
The complex of dvl2 group + ankrd6b activates daam1b/daam1a/daam2.
The complex of dvl2 group + ankrd6b indirectly activates rac1b group.
daam1b/daam1a/daam2 dissociates from rhocb group.
rhocb group indirectly activates mapk9 group (mapk9, mapk8b, mapk8a, mapk10, 113586306 [JNK]).
rac1b group indirectly activates mapk9 group.

Genes:
wnt2bb (113572035): protein Wnt-2b [K00182]
wnt2 (113573613): protein Wnt-2 [K00182]
wnt2ba (113583078): protein Wnt-2b-A-like [K00182]
wnt3 (113584183): proto-oncogene Wnt-3 [K00312]
wnt3a (113587155): protein Wnt-3a [K00312]
wnt4b (113574764): protein Wnt-4-like [K00408]
wnt4 (113586658): protein Wnt-4 [K00408]
wnt5a (113578891): protein Wnt-5a-like [K00444]
wnt5b (113584605): protein Wnt-5b isoform X1 [K00444]
wnt6a (113574053): protein Wnt-6-like [K00445]
wnt6b (113591172): protein Wnt-6 [K00445]
wnt7ab (113572305): protein Wnt-7a [K00572]
wnt7b (113572548): protein Wnt-7b [K00572]
wnt7bb (113583647): protein Wnt-7b [K00572]
wnt7aa (113586314): LOW QUALITY PROTEIN: protein Wnt-7a-like [K00572]
wnt8b (113580952): protein Wnt-8b [K00714]
113587179: protein Wnt-8c-like [K00714]
113587180: protein Wnt-8a-like [K00714]
wnt9b (113589912): protein Wnt-9b-like [K01064]
wnt9a (113590801): protein Wnt-9a [K01064]
wnt10b (113584450): protein Wnt-10b [K01357]
wnt10a (113591173): protein Wnt-10a [K01357]
wnt11 (113590921): protein Wnt-11-like [K01384]
wnt11f2 (113592140): protein Wnt-11-like [K01384]
wnt16 (113582698): protein Wnt-16 [K01558]
113568528: adenomatous polyposis coli protein 2-like [K02085]
apc (113573290): adenomatous polyposis coli protein isoform X1 [K02085]
ctnnb2 (113580088): catenin beta 1 [K02105]
ctnnb1 (113585629): catenin beta 1 [K02105]
axin1 (113570287): axin-1 isoform X1 [K02157]
113591421: axin 1 [K02157]
fzd2 (113580237): frizzled-2 [K02235]
fzd3b (113578590): frizzled-3-like isoform X1 [K02329]
fzd3a (113581029): frizzled-3-like isoform X1 [K02329]
dvl2 (113567687): segment polarity protein dishevelled homolog DVL-2 [K02353]
dvl3a (113570143): segment polarity protein dishevelled [K02353]
dvl3b (113576957): LOW QUALITY PROTEIN: segment polarity protein dishevelled homolog DVL-3 [K02353]
dvl1b (113578914): segment polarity protein dishevelled [K02353]
dvl1a (113581283): segment polarity protein dishevelled [K02353]
fzd4 (113588550): frizzled-4 [K02354]
fzd8a (113589849): frizzled-8 [K02375]
fzd6 (113576052): frizzled-6 [K02376]
fzd1 (113571960): frizzled-1-like [K02432]
fzd7a (113578539): frizzled-7-A-like [K02432]
fzd7b (113584091): frizzled-7 isoform X1 [K02432]
nfkb1 (113588037): nuclear factor NF-kappa-B p105 subunit isoform X1 [K02580]
tcf7 (113578029): transcription factor 7 isoform X1 [K02620]
hrasb (113579694): GTPase HRas [K02833]
hrasa (113581312): GTPase HRas [K02833]
fzd9a (113567826): frizzled-9-like [K02842]
fzd9b (113577450): frizzled-9 [K02842]
fzd10 (113584870): frizzled-10 [K02842]
lrp5 (113567556): low-density lipoprotein receptor-related protein 5-like [K03068]
lrp6 (113586256): low-density lipoprotein receptor-related protein 6 [K03068]
gsk3ba (113578561): glycogen synthase kinase-3 beta isoform X1 [K03083; EC 2.7.11.26]
wnt1 (113584444): proto-oncogene Wnt-1 [K03209]
113587946: epidermal growth factor receptor-like [K04361; EC 2.7.10.1]
egfra (113590490): epidermal growth factor receptor [K04361; EC 2.7.10.1]
fgfr1a (113588173): fibroblast growth factor receptor 1-A-like isoform X1 [K04362; EC 2.7.10.1]
pdgfra (113586382): platelet-derived growth factor receptor alpha [K04363; EC 2.7.10.1]
raf1a (113572287): RAF proto-oncogene serine/threonine-protein kinase-like isoform X1 [K04366; EC 2.7.11.1]
raf1b (113580611): RAF proto-oncogene serine/threonine-protein kinase-like [K04366; EC 2.7.11.1]
map2k1 (113588584): dual specificity mitogen-activated protein kinase kinase 1 [K04368; EC 2.7.12.2]
map2k2b (113584672): dual specificity mitogen-activated protein kinase kinase 2-like [K04369; EC 2.7.12.2]
map2k2a (113588939): dual specificity mitogen-activated protein kinase kinase 2 [K04369; EC 2.7.12.2]
mapk1 (113585589): mitogen-activated protein kinase 1 isoform X1 [K04371; EC 2.7.11.24]
mapk3 (113592047): mitogen-activated protein kinase 1-like isoform X1 [K04371; EC 2.7.11.24]
axin2 (113575334): axin-2-like [K04385]
axin2 (113583264): axin-2 [K04385]
rac1b (113575309): ras-related C3 botulinum toxin substrate 1 [K04392]
113584625: ras-related C3 botulinum toxin substrate 1-like [K04392]
113572585: cell division control protein 42 homolog [K04393]
cdc42l2 (113575458): cell division control protein 42 homolog [K04393]
cdc42 (113586656): cell division control protein 42 homolog isoform X1 [K04393]
stk3 (113575026): serine/threonine-protein kinase 3 [K04412]
taok1a (113569758): serine/threonine-protein kinase TAO1-like [K04429; EC 2.7.11.1]
taok2a (113569825): LOW QUALITY PROTEIN: serine/threonine-protein kinase TAO2-like [K04429; EC 2.7.11.1]
taok1b (113582951): serine/threonine-protein kinase TAO1-like [K04429; EC 2.7.11.1]
taok3b (113583646): serine/threonine-protein kinase TAO3-like [K04429; EC 2.7.11.1]
taok3a (113587421): serine/threonine-protein kinase TAO3 [K04429; EC 2.7.11.1]
mapk9 (113571260): mitogen-activated protein kinase 9-like [K04440; EC 2.7.11.24]
mapk8b (113574265): mitogen-activated protein kinase 8 isoform X1 [K04440; EC 2.7.11.24]
mapk8a (113578033): mitogen-activated protein kinase 8B isoform X1 [K04440; EC 2.7.11.24]
mapk10 (113586292): mitogen-activated protein kinase 10 [K04440; EC 2.7.11.24]
113586306: mitogen-activated protein kinase 10-like [K04440; EC 2.7.11.24]
mapk12b (113575356): mitogen-activated protein kinase 12-like [K04441; EC 2.7.11.24]
mapk11 (113575357): mitogen-activated protein kinase 11-like isoform X1 [K04441; EC 2.7.11.24]
zgc:171775 (113576377): mitogen-activated protein kinase 14A-like [K04441; EC 2.7.11.24]
mapk13 (113577382): mitogen-activated protein kinase 13-like isoform X1 [K04441; EC 2.7.11.24]
mapk14b (113585541): mitogen-activated protein kinase 14A isoform X1 [K04441; EC 2.7.11.24]
mapk12a (113586186): mitogen-activated protein kinase 12-like [K04441; EC 2.7.11.24]
mapk14a (113590096): mitogen-activated protein kinase 14A isoform X1 [K04441; EC 2.7.11.24]
chuk (113582078): inhibitor of nuclear factor kappa-B kinase subunit alpha isoform X1 [K04467; EC 2.7.11.10]
tcf7l1b (113586207): transcription factor 7-like 1 [K04490]
tcf7l1a (113589257): transcription factor 7-like 1 [K04490]
tcf7l2 (113577640): transcription factor 7-like 2 [K04491]
lef1 (113568617): lymphoid enhancer-binding factor 1 [K04492]
ep300a (113574829): LOW QUALITY PROTEIN: histone acetyltransferase p300 [K04498; EC 2.3.1.48]
crebbpb (113576788): CREB-binding protein isoform X1 [K04498; EC 2.3.1.48]
crebbpa (113580680): LOW QUALITY PROTEIN: CREB-binding protein-like [K04498; EC 2.3.1.48]
ep300b (113588922): histone acetyltransferase p300-like [K04498; EC 2.3.1.48]
psen1 (113580660): presenilin-1 isoform X1 [K04505; EC 3.4.23.-]
vangl1 (113567873): vang-like [K04510]
vangl2 (113568429): vang-like [K04510]
vangl1 (113580355): vang-like protein 1 [K04510]
prickle1a (113571816): prickle-like protein 1 isoform X1 [K04511]
prickle1b (113578089): prickle [K04511]
prickle3 (113578754): prickle planar cell polarity protein 3 [K04511]
prickle2a (113580439): prickle [K04511]
prickle2b (113581434): prickle [K04511]
daam1b (113568439): dishevelled associated activator of morphogenesis [K04512]
daam1a (113571116): dishevelled associated activator of morphogenesis [K04512]
daam2 (113572134): dishevelled associated activator of morphogenesis [K04512]
rhocb (113572085): rho-related GTP-binding protein RhoA-D [K04513]
rhoab (113575836): rho-related GTP-binding protein RhoA-B [K04513]
113582797: transforming protein RhoA-like [K04513]
rhoca (113583072): rho-related GTP-binding protein RhoA-D-like [K04513]
rhoac (113587089): rho-related GTP-binding protein RhoA-C isoform X1 [K04513]
rhoaa (113587285): rho-related GTP-binding protein RhoA-A-like [K04513]
rock1 (113588249): rho-associated protein kinase 1 [K04514; EC 2.7.11.39]
psen2 (113579670): presenilin-2-like [K04522; EC 3.4.23.-]
celsr1a (113580187): cadherin EGF LAG seven-pass G-type receptor 1-like [K04600]
celsr2 (113582807): LOW QUALITY PROTEIN: cadherin EGF LAG seven-pass G-type receptor 2-like [K04601]
celsr3 (113575848): cadherin EGF LAG seven-pass G-type receptor 3 [K04602]
nfkbiab (113571141): LOW QUALITY PROTEIN: NF-kappa-B inhibitor alpha [K04734]
nfkbiaa (113571703): NF-kappa-B inhibitor alpha-like [K04734]
rela (113584194): transcription factor p65 [K04735]
scn12aa (113583377): sodium channel protein type 4 subunit alpha B-like [K04838]
scn1ba (113574409): sodium channel subunit beta-1-like isoform X1 [K04845]
si:ch211-225p5.8 (113574450): sodium channel subunit beta-1-like [K04845]
scn1bb (113586031): sodium channel subunit beta-1-like [K04845]
scn2b (113579445): sodium channel subunit beta-2 isoform X1 [K04846]
scn3b (113579593): sodium channel subunit beta-3 isoform X1 [K04847]
scn4ba (113579460): sodium channel subunit beta-4 isoform X1 [K04848]
scn4bb (113589141): sodium channel subunit beta-4-like [K04848]
erbb2 (113576854): receptor tyrosine-protein kinase erbB-2 [K05083; EC 2.7.10.1]
igf1ra (113573593): insulin-like growth factor 1 receptor [K05087; EC 2.7.10.1]
igf1rb (113586501): insulin-like growth factor 1 receptor [K05087; EC 2.7.10.1]
pdgfrb (113575581): platelet-derived growth factor receptor beta isoform X1 [K05089; EC 2.7.10.1]
flt4 (113576525): vascular endothelial growth factor receptor 3 [K05097; EC 2.7.10.1]
kdr (113586383): vascular endothelial growth factor receptor 2 isoform X1 [K05098; EC 2.7.10.1]
met (113581523): hepatocyte growth factor receptor [K05099; EC 2.7.10.1]
met (113584980): hepatocyte growth factor receptor-like [K05099; EC 2.7.10.1]
ryk (113575917): tyrosine-protein kinase RYK isoform X1 [K05128; EC 2.7.10.1]
113567774: gamma-aminobutyric acid receptor subunit alpha-1-like [K05175]
gabra5 (113574571): gamma-aminobutyric acid receptor subunit alpha-5 [K05175]
gabra4 (113581817): gamma-aminobutyric acid receptor subunit alpha-4-like isoform X1 [K05175]
gabra2b (113582070): gamma-aminobutyric acid receptor subunit alpha-2-like [K05175]
gabra3 (113583016): gamma-aminobutyric acid receptor subunit alpha-3-like isoform X1 [K05175]
gabra2a (113585851): gamma-aminobutyric acid receptor subunit alpha-2-like [K05175]
gabra6a (113588605): gamma-aminobutyric acid receptor subunit alpha-4-like [K05175]
gabra6b (113590553): gamma-aminobutyric acid receptor subunit alpha-6-like [K05175]
gabrb3 (113574569): gamma-aminobutyric acid receptor subunit beta-3 isoform X1 [K05181]
gabrb1 (113585839): gamma-aminobutyric acid receptor subunit beta-1 [K05181]
gabrb2a (113588602): gamma-aminobutyric acid receptor subunit beta-2 isoform X1 [K05181]
gabrb2b (113590552): gamma-aminobutyric acid receptor subunit beta-2 isoform X1 [K05181]
gabrd (113580443): LOW QUALITY PROTEIN: gamma-aminobutyric acid receptor subunit delta [K05184]
gabrg2 (113567732): gamma-aminobutyric acid receptor subunit gamma-2 [K05186]
gabrg3 (113574570): gamma-aminobutyric acid receptor subunit gamma-3 [K05186]
gabrg1 (113585840): gamma-aminobutyric acid receptor subunit gamma-1 [K05186]
gabrz (113583993): gamma-aminobutyric acid receptor subunit pi-like isoform X1 [K05189]
gabrzb (113584805): LOW QUALITY PROTEIN: gamma-aminobutyric acid receptor subunit pi-like [K05189]
gabrp (113587188): gamma-aminobutyric acid receptor subunit pi-like [K05189]
gabrr1 (113590001): LOW QUALITY PROTEIN: gamma-aminobutyric acid receptor subunit rho-1-like [K05190]
gabrr2b (113590003): gamma-aminobutyric acid receptor subunit rho-2-like [K05190]
gabrr2a (113590639): gamma-aminobutyric acid receptor subunit rho-2-like [K05190]
gabrb4 (113583238): LOW QUALITY PROTEIN: gamma-aminobutyric acid receptor subunit beta-4-like [K05192]
rerea (113591299): LOW QUALITY PROTEIN: arginine-glutamic acid dipeptide repeats protein-like [K05628]
cdh1 (113575713): cadherin-1 isoform X1 [K05689]
113575719: B-cadherin-like [K05689]
ctnnd1 (113571525): catenin delta-1 [K05690]
113578989: catenin alpha [K05691]
ctnna2 (113584739): catenin alpha [K05691]
ctnna1 (113586236): catenin alpha-1 [K05691]
actb1 (113580904): actin, cytoplasmic 1 [K05692]
actb2 (113585569): actin, cytoplasmic 1 [K05692]
actn1 (113574674): alpha-actinin-1 isoform X1 [K05699]
actn4 (113589928): alpha-actinin-4-like [K05699]
vcla (113582049): vinculin [K05700]
vclb (113591262): vinculin [K05700]
tjp1a (113576698): tight junction protein 1 [K05701]
tjp1b (113581762): tight junction protein 1 [K05701]
afdna (113570299): afadin [K05702]
ptk2ab (113571245): focal adhesion kinase 1-like [K05725; EC 2.7.10.2]
ptk2aa (113590645): focal adhesion kinase 1 isoform X1 [K05725; EC 2.7.10.2]
vav2 (113573728): guanine nucleotide exchange factor VAV2 isoform X1 [K05730]
vav3a (113579380): guanine nucleotide exchange factor VAV3 isoform X1 [K05730]
vav1 (113589562): proto-oncogene vav isoform X1 [K05730]
113578658: rho GTPase-activating protein 35-like [K05732]
113589130: rho GTPase-activating protein 35-like [K05732]
enah (113585129): LOW QUALITY PROTEIN: protein enabled homolog [K05746]
cyfip1 (113574607): cytoplasmic FMR1-interacting protein 1 isoform X1 [K05749]
cyfip2 (113586139): cytoplasmic FMR1-interacting protein 2 isoform X1 [K05749]
nckap1l (113581447): nck-associated protein 1-like [K05750]
nckap1 (113584720): nck-associated protein 1 isoform X1 [K05750]
abi2a (113578538): abl interactor 2 isoform X1 [K05751]
abi2b (113587734): abl interactor 2 [K05751]
brk1 (113578896): protein BRICK1 [K05752]
wasf1 (113572041): wiskott-Aldrich syndrome protein family member 1 isoform X1 [K05753]
arpc5la (113567915): actin-related protein 2/3 complex subunit 5-like protein [K05754]
arpc5lb (113583609): actin-related protein 2/3 complex subunit 5-like protein [K05754]
arpc5a (113588345): actin-related protein 2/3 complex subunit 5-A-like [K05754]
arpc5b (113588486): actin-related protein 2/3 complex subunit 5-like [K05754]
arpc4 (113576019): actin-related protein 2/3 complex subunit 4 isoform X1 [K05755]
arpc4l (113589954): actin-related protein 2/3 complex subunit 4-like [K05755]
arpc3 (113573735): actin-related protein 2/3 complex subunit 3 [K05756]
arpc1b (113569982): actin-related protein 2/3 complex subunit 1B [K05757]
zgc:86896 (113580267): actin-related protein 2/3 complex subunit 1A-A-like [K05757]
arpc1a (113582006): actin-related protein 2/3 complex subunit 1A [K05757]
arpc2 (113583705): actin-related protein 2/3 complex subunit 2 [K05758]
113585138: actin-related protein 2/3 complex subunit 2-A-like [K05758]
ptk2ba (113572664): protein-tyrosine kinase 2-beta isoform X1 [K05871; EC 2.7.10.2]
ptk2bb (113573003): protein-tyrosine kinase 2-beta-like [K05871; EC 2.7.10.2]
pals1a (113579871): MAGUK p55 subfamily member 5 [K06091]
mpdz (113591685): multiple PDZ domain protein [K06095]
amotl2a (113575895): angiomotin-like protein 2 [K06104]
amotl1 (113578978): angiomotin like [K06104]
amotl2b (113587590): angiomotin like [K06104]
psenen (113586413): presenilin enhancer 2 [K06170]
ncstn (113584682): nicastrin [K06171]
113572248: serine/threonine-protein phosphatase PP1-beta catalytic subunit-like [K06269; EC 3.1.3.16]
ppp1cab (113576883): serine/threonine-protein phosphatase alpha-2 isoform-like [K06269; EC 3.1.3.16]
113582234: serine/threonine-protein phosphatase PP1-beta catalytic subunit [K06269; EC 3.1.3.16]
ppp1cc (113583629): serine/threonine-protein phosphatase PP1-gamma catalytic subunit [K06269; EC 3.1.3.16]
ppp1cb (113589230): serine/threonine-protein phosphatase PP1-beta catalytic subunit-like [K06269; EC 3.1.3.16]
ppp1caa (113590057): serine/threonine-protein phosphatase alpha-2 isoform-like [K06269; EC 3.1.3.16]
vaspa (113581169): vasodilator-stimulated phosphoprotein [K06274]
cdh5 (113588453): cadherin-5-like [K06533]
ywhae1 (113569723): 14-3-3 protein epsilon isoform X1 [K06630]
ywhae2 (113582105): 14-3-3 protein epsilon [K06630]
adam10b (113571849): disintegrin and metalloproteinase domain-containing protein 10-like isoform X1 [K06704; EC 3.4.24.81]
si:ch1073-396h14.1 (113574487): LOW QUALITY PROTEIN: disintegrin and metalloproteinase domain-containing protein 10-like [K06704; EC 3.4.24.81]
adam10a (113575694): disintegrin and metalloproteinase domain-containing protein 10 [K06704; EC 3.4.24.81]
113585510: cadherin-2-like [K06736]
cdh2 (113592206): cadherin-2 isoform X1 [K06736]
cdh4 (113585676): cadherin-4-like [K06797]
113589297: cadherin-4-like [K06797]
cdh6 (113571997): cadherin-6-like [K06798]
113588618: cadherin-6-like [K06798]
cdh7a (113572022): cadherin-7-like [K06799]
113582408: cadherin-7-like [K06799]
cdh8 (113586352): cadherin-8-like isoform X1 [K06800]
cdh10a (113572028): cadherin-10-like [K06802]
cdh10b (113576453): cadherin-10-like [K06802]
cdh11 (113567630): cadherin-11-like [K06803]
113589503: cadherin-11-like [K06803]
cdh12a (113571987): cadherin-12-like [K06804]
cdh12b (113576455): cadherin-12-like [K06804]
113576448: cadherin-18-like [K06805]
cdh20 (113588312): cadherin-20 [K06807]
cdh13 (113592370): cadherin-13 [K06808]
cdh15 (113575700): cadherin-15 [K06809]
cdh16 (113575736): cadherin-16 isoform X1 [K06810]
cdh17 (113571908): cadherin-17 [K06811]
cdh22 (113571658): cadherin-22 [K06812]
cdh23 (113588379): cadherin-23 [K06813]
ikbkb (113584916): inhibitor of nuclear factor kappa-B kinase subunit beta [K07209; EC 2.7.11.10]
ikbkg (113587986): NF-kappa-B essential modulator isoform X1 [K07210]
gja1a (113571075): gap junction alpha-1 protein-like [K07372]
gja1b (113572257): gap junction alpha-1 protein [K07372]
dsg2.1 (113585984): desmoglein-2-like [K07597]
si:ch73-74h11.1 (113585986): LOW QUALITY PROTEIN: desmoglein-2-like [K07597]
113585987: desmoglein-4-like [K07597]
113585997: desmoglein-4-like [K07597]
dsg2l (113591277): LOW QUALITY PROTEIN: desmoglein-2-like [K07597]
dsc2l (113585992): desmocollin-2-like [K07601]
krt18a.1 (113576383): keratin, type I cytoskeletal 18 isoform X1 [K07604]
113581151: keratin, type I cytoskeletal 13-like [K07604]
113581155: keratin, type I cytoskeletal 50 kDa-like [K07604]
vim (113580604): vimentin [K07606]
viml (113584353): vimentin [K07606]
kras (113588524): GTPase KRas isoform X1 [K07827]
zgc:55558 (113589852): GTPase HRas-like [K07827]
nras (113577375): GTPase NRas [K07828]
rras2 (113575754): ras-related protein R-Ras2 [K07830]
rras (113580274): ras-related protein R-Ras [K07830]
mrasb (113581478): ras-related protein M-Ras-like [K07831]
mrasa (113592099): ras-related protein M-Ras isoform X1 [K07831]
rac2 (113572862): ras-related C3 botulinum toxin substrate 2 [K07860]
rac3b (113574264): ras-related C3 botulinum toxin substrate 3-like isoform X1 [K07861]
rac3a (113580284): ras-related C3 botulinum toxin substrate 3 [K07861]
lats2 (113588661): serine/threonine-protein kinase LATS2 [K08791; EC 2.7.11.1]
lats1 (113589759): serine/threonine-protein kinase LATS1 isoform X1 [K08791; EC 2.7.11.1]
csnk1a1 (113590580): casein kinase I isoform X1 [K08957; EC 2.7.11.1]
myo1eb (113572673): unconventional myosin-Ie-like [K10356]
myo1ea (113575734): LOW QUALITY PROTEIN: unconventional myosin-Ie [K10356]
myo1b (113579008): unconventional myosin-Ib isoform X1 [K10356]
myo1g (113582896): unconventional myosin-Ig-like [K10356]
myo1hb (113583612): unconventional myosin-Ih-like [K10356]
myo1cb (113589401): unconventional myosin-Ic isoform X1 [K10356]
myo1d (113589635): unconventional myosin-Id isoform X1 [K10356]
myo1ha (113589899): unconventional myosin-Ih-like [K10356]
myo1ca (113591631): unconventional myosin-Ic isoform X1 [K10356]
myo1f (113591856): unconventional myosin-If-like [K10356]
myo7ab (113574229): unconventional myosin-VIIa-like [K10359]
myo7aa (113576953): unconventional myosin-VIIa [K10359]
113571355: formin 1 [K10367]
dspa (113587162): desmoplakin-like isoform X1 [K10381]
pkp1b (113571572): plakophilin 1 [K10387]
pkp2 (113577997): plakophilin 2 [K12642]
erbin (113575735): erbb2-interacting protein [K12796]
ppp1r1b (113576874): protein phosphatase 1 regulatory subunit 1B [K15494]
ppp1r1b (113582921): protein phosphatase 1 regulatory subunit 1B [K15494]
ywhaqa (113570531): 14-3-3 protein theta [K16197]
ywhaba (113574213): 14-3-3 protein beta/theta/zeta [K16197]
ywhabl (113575643): 14-3-3 protein beta/theta/zeta [K16197]
113578772: 14-3-3 protein beta/theta/zeta [K16197]
ywhaqb (113579860): 14-3-3 protein beta/theta/zeta [K16197]
ywhaz (113585421): 14-3-3 protein beta/theta/zeta [K16197]
ywhah (113575130): 14-3-3 protein gamma/eta [K16198]
ywhag1 (113577545): 14-3-3 protein gamma/eta [K16198]
ywhag2 (113587655): 14-3-3 protein gamma/eta [K16198]
113577152: protocadherin alpha-C2-like [K16493]
113592000: protocadherin gamma-A11-like [K16494]
113577138: protocadherin gamma-A11-like [K16495]
113577132: protocadherin gamma-C5-like [K16497]
113588740: protocadherin gamma-C5-like isoform X1 [K16497]
pcdh7a (113567957): LOW QUALITY PROTEIN: protocadherin-7-like [K16498]
pcdh9 (113568835): protocadherin-9 isoform X1 [K16498]
pcdh7b (113573488): LOW QUALITY PROTEIN: protocadherin-7 [K16498]
pcdh20 (113578835): protocadherin-20 [K16498]
pcdh1b (113579926): protocadherin-1-like [K16498]
pcdh11 (113581713): protocadherin-11 X-linked-like isoform X1 [K16498]
pcdh1a (113589047): LOW QUALITY PROTEIN: protocadherin-1-like [K16498]
pcdh18b (113567916): LOW QUALITY PROTEIN: protocadherin-18-like [K16499]
pcdh18a (113568631): protocadherin-18-like [K16499]
pcdh17 (113583145): protocadherin-17 [K16499]
pcdh12 (113584809): protocadherin-12 [K16499]
pcdh15b (113577018): protocadherin-15 [K16500]
pcdh15a (113581342): protocadherin-15-like [K16500]
fat3a (113567478): LOW QUALITY PROTEIN: protocadherin Fat 3-like [K16506]
fat1b (113579225): LOW QUALITY PROTEIN: protocadherin Fat 1 [K16506]
fat3b (113581688): protocadherin Fat 3-like [K16506]
fat1a (113586536): LOW QUALITY PROTEIN: protocadherin Fat 1-like [K16506]
dchs1b (113571771): protocadherin-16-like [K16507]
dchs2 (113582236): protocadherin-23 [K16507]
dchs1a (113582273): protocadherin-16-like [K16507]
113568421: protocadherin Fat 4-like [K16669]
113575575: protocadherin Fat 4-like [K16669]
fat4 (113589027): LOW QUALITY PROTEIN: protocadherin Fat 4-like [K16669]
limd1a (113572297): LIM domain-containing protein 1 [K16682]
ajuba (113578326): LOW QUALITY PROTEIN: LIM domain-containing protein ajuba-like [K16682]
wtip (113584526): Wilms tumor protein 1-interacting protein [K16682]
nf2b (113574049): merlin [K16684]
nf2a (113577757): merlin isoform X1 [K16684]
wwc1 (113571263): protein KIBRA [K16685]
sav1 (113583457): scaffold protein salvador [K16686]
yap1 (113579063): transcriptional coactivator YAP1 [K16687]
wwtr1 (113568673): WW domain-containing transcription regulator protein 1 [K16820]
actr2b (113572712): actin-related protein 2-A isoform X1 [K17260]
actr2a (113579657): actin-related protein 2 [K17260]
zgc:101810 (113585161): actin-related protein 2-A-like [K17260]
rock2a (113576241): rho-associated protein kinase 2 isoform X1 [K17388; EC 2.7.11.39]
113588491: rho-associated protein kinase 2-like [K17388; EC 2.7.11.39]
actr3 (113578559): actin-related protein 3 [K18584]
shoc2 (113580682): leucine-rich repeat protein SHOC2 [K19613]
ankrd6b (113589761): LOW QUALITY PROTEIN: ankyrin repeat domain-containing protein 6 [K21435]
ush1c (113580572): harmonin isoform X1 [K21877]
ush1ga (113571433): Usher syndrome type-1G protein isoform X1 [K21878]
tmc7 (113567719): transmembrane channel-like protein 7 [K21988]
tmc5 (113572856): transmembrane channel-like protein 5 [K21988]
tmc4 (113573021): transmembrane channel-like protein 4 [K21988]
tmc3 (113573953): transmembrane channel-like protein 3 [K21988]
tmc6a (113575178): transmembrane channel-like protein 6 isoform X1 [K21988]
tmc2a (113586943): transmembrane channel-like protein 2-A [K21988]
tmc8 (113589701): transmembrane channel-like protein 8 isoform X1 [K21988]
tmc6b (113589703): transmembrane channel-like protein 6 isoform X1 [K21988]
113590285: transmembrane channel-like protein 2-B [K21988]
tmc1 (113590286): transmembrane channel-like protein 1 isoform X1 [K21988]
113590290: transmembrane channel-like protein 2-B [K21988]
cdh26.2 (113589298): cadherin-like protein 26 [K22658]
cdh26.1 (113589302): cadherin-like protein 26 [K22658]
lima1a (113570399): LIM domain and actin-binding protein 1 [K23026]
lima1b (113572407): LIM domain and actin-binding protein 1 [K23026]
evlb (113591939): ena/VASP-like protein [K23487]
ctnnd2a (113573877): catenin delta-2 [K23491]
ctnnd2b (113589416): catenin delta-2 [K23491]
113567565: calcium and integrin-binding family member 2-like [K23837]
cib2 (113573172): calcium and integrin-binding family member 2 isoform X1 [K23837]
lhfpl3 (113569260): LHFPL tetraspan subfamily member 3 protein [K23893]
lhfpl2b (113574966): LHFPL tetraspan subfamily member 2a protein-like [K23893]
lhfpl4b (113575867): LHFPL tetraspan subfamily member 3 protein-like isoform X1 [K23893]
113576627: LHFPL tetraspan subfamily member 3 protein-like [K23893]
lhfpl4a (113581535): LHFPL tetraspan subfamily member 4 protein [K23893]
lhfpl5a (113585547): LHFPL tetraspan subfamily member 5 protein-like [K23893]
lhfpl5b (113590098): LHFPL tetraspan subfamily member 5 protein [K23893]
lhfpl2a (113590452): LHFPL tetraspan subfamily member 2 protein [K23893]
lhfpl6 (113590929): LHFPL tetraspan subfamily member 6 protein [K23893]
tmie (113582954): transmembrane inner ear expressed protein isoform X1 [K23907]
pcdh8 (113578493): protocadherin-8 [K28835]
pcdh8.1 (113578520): protocadherin-8-like [K28835]
pcdh8.2 (113590346): protocadherin-8-like [K28835]
si:ch73-233f7.1 (113575605): protocadherin beta-15-like isoform X1 [K28836]
pcdh10a (113589838): protocadherin-10-like [K28836]
113590519: protocadherin-10-like [K28836]
pcdh10b (113591895): protocadherin-10-like [K28836]
pcdh19 (113580372): protocadherin-19 isoform X1 [K28837]
fat2 (113573379): protocadherin Fat 2 [K28839]
